EMBL GEMs Lactobacillus nodensis DSM 19682 JCM 14932 NBRC 107160: Exchange and demand reactions
Organism: Lactobacillus nodensis DSM 19682 JCM 14932 NBRC 107160
144 reactions.

Boundary reactions, extracellular space, both ways: D-Glucose; H2O; H+; 2-Phosphoglycolate; L-Leucine; 4-Aminobenzoate; L-Alanine; Chloride; Dextrin; L-Arabinose; L Arabinitol; 4-Aminobutanoate; Acetaldehyde; Acetate; Choline; N-Acetylneuraminate; Phosphate; Riboflavin; Ammonium; 2-Oxoglutarate; L-Malate; D-Alanyl-D-alanine; D-Alanine; L-Glutamine; Glycine; L-Serine; L-Arginine; Cys-Gly; Maltose; Amylose (n=300 repeat units, alpha-1,4-glc); D Arabinose; Fe3+; Arbutin; Ornithine; L-Aspartate; L-Phenylalanine; Potassium; L-Proline; Beta-Alanine; Cellobiose; Methanol; Alpha Methyl D glucoside; Beta Methylglucoside; Butyrate (n-C4:0); Benzyl alcohol; Benzoate; Calcium; Choline sulfate; Chorismate; Citrate; Magnesium; Mn2+; Co2+; Zinc; Succinate; CO2; Coenzyme A; L-Carnitine; Cu2+; O2; L-Glutamate; Cytidine; Dihydroxyacetone; D-Lactate; Deoxyribose; D-Serine; D-Galacturonate; Ethanolamine; Formaldehyde; Fe2+; Folate; D-Fructose; Fumarate; D-Galactose; Reduced glutathione; D-Glucuronate; Beta-1,3/1,4-glucan (Barley, n=6, Glc beta1->3,4 Glc); Beta-1,3/1,4-glucan (Barley, n=4, Glc beta1->3,4 Glc); D-Glutamate; Glycerol 3-phosphate; D-Glyceraldehyde; Glycine betaine; Glycogen (n=1500 repeat units) (glc alpha 1,4/6 glc); Glycerol; Oxidized glutathione; Hydrogen peroxide; Guanine; Hydrogen sulfide; 4-Hydroxyphenylacetate; Hydroquinone; Hypoxanthine; Taurine; L-Isoleucine; Myo-Inositol; Lactose; L-Lactate; Laminaribiose; Maltoheptaose; 2(alpha-D-Mannosyl)-D-glycerate; Two linked disacharide pentapeptide murein units (uncrosslinked, middle of chain); Two disacharide linked murein units, pentapeptide crosslinked tetrapeptide (A2pm->D-ala) (middle of chain); Two disacharide linked murein units, pentapeptide corsslinked tripeptide (A2pm->A2pm) (middle of chain); Three linked disacharide pentapeptide murein units (uncrosslinked, middle of chain); Three disacharide linked murein units (pentapeptide crosslinked tetrapeptide (A2pm->D-ala) tetrapeptide corsslinked tetrapeptide (A2pm->D-ala)) (middle of chain); Two disacharide linked murein units, tetrapeptide corsslinked tetrapeptide (A2pm->D-ala) (middle of chain); Three disacharide linked murein units (tetrapeptide crosslinked tetrapeptide (A2pm->D-ala) & tetrapeptide corsslinked tetrapeptide (A2pm->D-ala)) (middle of chain); Two linked disacharide pentapeptide and tetrapeptide murein units (uncrosslinked, middle of chain); Two linked disacharide tetrapeptide murein units (uncrosslinked, middle of chain); Two linked disacharide tetrapeptide and tripeptide murein units (uncrosslinked, middle of chain); Two linked disacharide pentapeptide and tripeptide murein units (uncrosslinked, middle of chain); Melibiose; L-Methionine; L Methionine S oxide; L methionine R oxide; Undecaprenyl-diphospho-N-acetylmuramoyl-(N-acetylglucosamine)-L-ala-D-glu-meso-2,6-diaminopimeloyl-D-ala-D-ala; Undecaprenyl diphosphate; Nitrous oxide; NMN; Nitrite; N Ribosylnicotinamide C11H15N2O5; Nitrate; Nitric oxide; Uridine; (R)-Pantothenate; Putrescine; Pyruvate; Urate; L-Valine; Raffinose; Ribitol; Spermidine; Urea; D-Ribose; D-Sorbitol; Sulfur; Sucrose; Thymidine; Trithionate; Undecaprenyl phosphate; Xanthine.

Boundary reactions, cytosol, leaves the system: P-Cresol; 4-Hydroxy-benzyl alcohol; 5'-deoxyribose; (2R,4S)-2-methyl-2,3,3,4-tetrahydroxytetrahydrofuran.